Glutathione biosynthesis in Chloroceryle aenea

Class: Sulfur metabolism. Proteins placed by automatic annotation (unreviewed entries).

Sub-pathway: glutathione from L-cysteine and L-glutamate
Step 1 of 2: glutamate--cysteine ligase (EC 6.3.2.2). Genes: Gclc (CHLAEN_R12614, A0A7K9UCW4)
  L-cysteine + L-glutamate + ATP = gamma-L-glutamyl-L-cysteine + ADP + phosphate + H(+) [RHEA:13285]
Step 2 of 2: glutathione synthase (EC 6.3.2.3). Genes: Gss (CHLAEN_R09044, A0A7K9ULT7)
  gamma-L-glutamyl-L-cysteine + glycine + ATP = glutathione + ADP + phosphate + H(+) [RHEA:13557]
  gamma-L-glutamyl-(2S)-2-aminobutanoate + glycine + ATP = ophthalmate + ADP + phosphate + H(+) [RHEA:72075]

Not placed at a step:
Other members. Genes: Gclm (CHLAEN_R11013, A0A7K9U8C1)
